# Protein biosynthesis > ribosome biogenesis > small ribosomal subunit (SSU)

Organism: Miscanthus sinensis
Source: MapMan bin assignment (PLAZA 5.0)

Protein biosynthesis > ribosome biogenesis > small ribosomal subunit (SSU) > SSU proteome (183):
Misin01G013400, Misin01G029300, Misin01G031300, Misin01G038500, Misin01G047700, Misin01G052200, Misin01G072900, Misin01G083600, Misin01G083700, Misin01G083800, Misin01G111800, Misin01G119900, Misin01G190800, Misin01G231000, Misin01G250400, Misin01G317400, Misin01G322400, Misin01G354900, Misin01G386000, Misin01G387900, Misin01G410500, Misin01G447300, Misin01G460000, Misin01G472500, Misin01G494300,
Misin02G009200, Misin02G011000, Misin02G024200, Misin02G026200, Misin02G032000, Misin02G036000, Misin02G051100, Misin02G070700, Misin02G070800, Misin02G098600, Misin02G108500, Misin02G159400, Misin02G185300, Misin02G231600, Misin02G306000, Misin02G313000, Misin02G331800, Misin02G336400, Misin02G375600, Misin02G377400, Misin02G392900, Misin02G441700, Misin02G451900, Misin02G464700, Misin03G041200,
Misin03G049100, Misin03G075100, Misin03G086000, Misin03G296500, Misin03G303000, Misin03G317800, Misin03G329600, Misin03G333100, Misin03G333300, Misin03G337100, Misin03G344900, Misin04G047700, Misin04G059400, Misin04G082700, Misin04G087500, Misin04G329500, Misin04G345700, Misin04G358800, Misin04G358900, Misin04G366700, Misin05G011400, Misin05G011500, Misin05G052300, Misin05G091800, Misin05G146300,
Misin05G152600, Misin05G211600, Misin05G252000, Misin05G299100, Misin05G346200, Misin05G380500, Misin06G096600, Misin06G135900, Misin06G143600, Misin06G234600, Misin06G290600, Misin06G313600, Misin06G391200, Misin07G098700, Misin07G160600, Misin07G193400, Misin07G193800, Misin07G251900, Misin07G274100, Misin07G274200, Misin07G341400, Misin07G350200, Misin07G404300, Misin07G411900, Misin07G487700,
Misin07G530800, Misin07G547700, Misin08G008800, Misin08G073700, Misin08G135700, Misin08G154600, Misin08G198400, Misin08G250800, Misin08G259700, Misin08G279300, Misin08G315000, Misin09G004500, Misin09G115500, Misin10G009100, Misin11G009300, Misin11G013400, Misin11G041400, Misin11G044600, Misin11G061100, Misin11G078400, Misin11G209200, Misin12G139900, Misin12G207300, Misin12G278000, Misin13G034600,
Misin13G058100, Misin13G146300, Misin13G147600, Misin13G185600, Misin14G090100, Misin14G091600, Misin14G099300, Misin14G099800, Misin15G013200, Misin15G110800, Misin15G111300, Misin15G118100, Misin15G123300, Misin15G133800, Misin15G148900, Misin16G013100, Misin16G078000, Misin16G123300, Misin16G146400, Misin16G161700, Misin16G167500, Misin16G173500, Misin16G223200, Misin16G236600, Misin16G244000,
Misin17G068200, Misin17G108000, Misin17G118900, Misin17G151200, Misin17G164300, Misin17G172300, Misin17G177200, Misin17G195700, Misin17G231500, Misin17G253000, Misin18G024500, Misin18G080600, Misin18G083800, Misin18G125900, Misin18G164300, Misin18G205500, Misin19G022900, Misin19G059500, Misin19G081000, Misin19G158800, Misin19G202900, Misin19G270900, MisinT107800, MisinT108400, MisinT115400,
MisinT179100, MisinT188200, MisinT233600, MisinT287800, MisinT346100, MisinT530200, MisinT556900, MisinT567000

Protein biosynthesis > ribosome biogenesis > small ribosomal subunit (SSU) > SSU processome (73):
- Misin18G264900
- Misin16G028900
- Misin19G203300
- Misin03G101100
- Misin11G201000
- Misin03G342600
- Misin01G153400
- Misin12G218400
- Misin16G113400
- Misin04G368900
- MisinT459800
- Misin18G277000
- Misin08G144200
- Misin04G369500
- Misin01G336600
- Misin19G223600
- MisinT472200
- Misin11G183100
- Misin05G306300
- Misin06G351900
- Misin06G291600
- Misin01G090700
- Misin03G343300
- Misin03G032600
- Misin11G262300
- Misin17G204900
- Misin19G258200
- Misin16G205900
- Misin16G208800
- Misin01G479400
- MisinT344200
- MisinT271600
- Misin16G113500
- Misin06G045700
- Misin04G008200
- Misin18G248400
- Misin05G298400
- Misin07G357000
- Misin02G327200
- Misin04G334500
- Misin06G392400
- Misin01G002000
- Misin11G264500
- Misin19G242300
- MisinT449900
- Misin07G496100
- Misin08G267400
- MisinT275700
- Misin01G140800
- Misin18G108800
- Misin12G260800
- Misin03G312300
- Misin06G296900
- Misin01G357500
- Misin05G006600
- Misin05G388200
- Misin02G079100
- Misin12G277300
- Misin18G205800
- Misin03G059900
- Misin06G035900
- Misin15G071700
- Misin04G075700
- Misin05G361900
- MisinT403400
- Misin05G064200
- Misin05G002400
- Misin02G134000
- Misin04G112500
- Misin02G472800
- Misin11G202400
- Misin02G338200
- MisinT007500

Identifier: 17.1.3
Parent bin: Protein biosynthesis > ribosome biogenesis
Child terms with annotated genes: Protein biosynthesis > ribosome biogenesis > small ribosomal subunit (SSU) > SSU proteome (183); Protein biosynthesis > ribosome biogenesis > small ribosomal subunit (SSU) > SSU processome (73)
